One subsystem of AGORA2 Kingella denitrificans ATCC 33394, a genome-scale metabolic model of Kingella denitrificans ATCC 33394, version 2.01: 3 reactions and 2 genes.
Reactions are grouped by the subsystem they have in other AGORA2 strains.

- H+ + Nitrous oxide + NADH -> H2O + Nitrogen + NAD+ in the cytoplasm. Nitrogen:(NAD) oxidoreductase (N2O-forming) (EC 1.7.2.4), encoded by HMPREF9098_RS10400. MetaNetX MNXR29250.
- Menaquinol 8 [cytoplasm] + 2 Nitric oxide [periplasm] <-> H2O [periplasm] + Menaquinone 8 [cytoplasm] + Nitrous oxide [periplasm]. Nitrous-oxide:(acceptor) oxidoreductase (NO-forming), periplasmatic, no gene assigned.
- H2O + Nitric oxide + Oxidized azurin <-> 2 H+ + Nitrite + Reduced azurin in the cytoplasm. Reduced azurin oxygen oxidoreductase, encoded by HMPREF9098_RS03235. MetaNetX MNXR59187.

Genes: HMPREF9098_RS10400, HMPREF9098_RS03235

Subsystem: Nitrogen metabolism